Glycolysis / Gluconeogenesis - Catalinimonas niigatensis
KEGG pathway cnq00010
Organism: Catalinimonas niigatensis (Prokaryotes > Bacteria > Bacteroidota > Catalinimonas)
The steps and any description are KEGG's general ones. This genome's genes are matched to them by orthology.
Only part of this genome's gene assignments is listed here.
Class: Metabolism > Carbohydrate metabolism

## Glycolysis (Embden-Meyerhof pathway), glucose => pyruvate (module M00001, complete in this genome)
1. alpha-D-Glucose => alpha-D-Glucose 6-phosphate. Polyphosphate + alpha-D-Glucose <=> Polyphosphate + alpha-D-Glucose 6-phosphate (R02189, EC 2.7.1.63). Catalysed by polyphosphate glucokinase: PZB72_19305.
2. alpha-D-Glucose 6-phosphate <=> D-Fructose 6-phosphate (R13199, EC 5.3.1.9). Catalysed by glucose-6-phosphate isomerase: pgi (PZB72_13570).
3. D-Fructose 6-phosphate => D-Fructose 1,6-bisphosphate. ATP + D-Fructose 6-phosphate <=> ADP + D-Fructose 1,6-bisphosphate (R00756, EC 2.7.1.11). Catalysed by 6-phosphofructokinase 1: pfkA (PZB72_04590).
4. D-Fructose 1,6-bisphosphate <=> Glycerone phosphate + D-Glyceraldehyde 3-phosphate (R01068, EC 4.1.2.13). Catalysed by fructose-bisphosphate aldolase, class II: fbaA (PZB72_17820).
5. Glycerone phosphate <=> D-Glyceraldehyde 3-phosphate. D-Glyceraldehyde 3-phosphate <=> Glycerone phosphate (R01015, EC 5.3.1.1). Catalysed by triosephosphate isomerase (TIM): tpiA (PZB72_15540).
6. D-Glyceraldehyde 3-phosphate <=> 3-Phospho-D-glyceroyl phosphate. Reaction R01061 or R01063.
7. 3-Phospho-D-glyceroyl phosphate <=> 3-Phospho-D-glycerate. ATP + 3-Phospho-D-glycerate <=> ADP + 3-Phospho-D-glyceroyl phosphate (R01512, EC 2.7.2.3). Catalysed by phosphoglycerate kinase: PZB72_22050.
8. 3-Phospho-D-glycerate <=> 2-Phospho-D-glycerate. 2-Phospho-D-glycerate <=> 3-Phospho-D-glycerate (R01518, EC 5.4.2.12). Catalysed by 2,3-bisphosphoglycerate-independent phosphoglycerate mutase: gpmI (PZB72_07920).
9. 2-Phospho-D-glycerate <=> Phosphoenolpyruvate. 2-Phospho-D-glycerate <=> Phosphoenolpyruvate + H2O (R00658, EC 4.2.1.11). Catalysed by enolase 1/2/3: eno (PZB72_08835).
10. Phosphoenolpyruvate => Pyruvate. ATP + Pyruvate <=> ADP + Phosphoenolpyruvate (R00200, EC 2.7.1.40). Catalysed by pyruvate kinase: pyk (PZB72_26505).

## Gluconeogenesis, oxaloacetate => fructose-6P (module M00003, complete in this genome)
1. Oxaloacetate => Phosphoenolpyruvate. ATP + Oxaloacetate <=> ADP + Phosphoenolpyruvate + CO2 (R00341, EC 4.1.1.49). Catalysed by phosphoenolpyruvate carboxykinase (ATP): pckA (PZB72_16935).
2. Phosphoenolpyruvate <=> 2-Phospho-D-glycerate. Reaction R00658 (eno), as in step 9 of module M00001.
3. 2-Phospho-D-glycerate <=> 3-Phospho-D-glycerate. Reaction R01518 (gpmI), as in step 8 of module M00001.
4. 3-Phospho-D-glycerate <=> 3-Phospho-D-glyceroyl phosphate. Reaction R01512 (PZB72_22050), as in step 7 of module M00001.
5. 3-Phospho-D-glyceroyl phosphate <=> D-Glyceraldehyde 3-phosphate. Reaction R01061 or R01063.
6. D-Glyceraldehyde 3-phosphate <=> Glycerone phosphate. Reaction R01015 (tpiA), as in step 5 of module M00001.
7. Glycerone phosphate + D-Glyceraldehyde 3-phosphate <=> D-Fructose 1,6-bisphosphate. Reaction R01068 (fbaA), as in step 4 of module M00001.
8. D-Fructose 1,6-bisphosphate => D-Fructose 6-phosphate. D-Fructose 1,6-bisphosphate + H2O <=> D-Fructose 6-phosphate + Orthophosphate (R00762, EC 3.1.3.11). Catalysed by fructose-1,6-bisphosphatase I: fbp (PZB72_10740).

## Further reactions
Pyruvate + Thiamin diphosphate => 2-(alpha-Hydroxyethyl)thiamine diphosphate. Pyruvate + Thiamin diphosphate <=> 2-(alpha-Hydroxyethyl)thiamine diphosphate + CO2 (R00014, EC 1.2.4.1). Catalysed by pyruvate dehydrogenase E1 component subunit alpha: pdhA (PZB72_19435), pdhA (PZB72_24425); pyruvate dehydrogenase E1 component subunit beta: PZB72_24430; pyruvate dehydrogenase E1 component: aceE (PZB72_01535).
2-(alpha-Hydroxyethyl)thiamine diphosphate + Enzyme N6-(lipoyl)lysine <=> [Dihydrolipoyllysine-residue acetyltransferase] S-acetyldihydrolipoyllysine + Thiamin diphosphate (R03270, EC 1.2.4.1). Catalysed by pyruvate dehydrogenase E1 component subunit alpha: pdhA; pyruvate dehydrogenase E1 component subunit beta: PZB72_24430; pyruvate dehydrogenase E1 component: aceE.
Enzyme N6-(dihydrolipoyl)lysine <=> Enzyme N6-(lipoyl)lysine. Enzyme N6-(dihydrolipoyl)lysine + NAD+ <=> Enzyme N6-(lipoyl)lysine + NADH + H+ (R07618, EC 1.8.1.4). Catalysed by dihydrolipoyl dehydrogenase: lpdA (PZB72_01545), lpdA (PZB72_15500), lpdA (PZB72_17310).
beta-D-Glucose => beta-D-Glucose 6-phosphate. Polyphosphate + beta-D-Glucose <=> Polyphosphate + beta-D-Glucose 6-phosphate (R02187, EC 2.7.1.63). Catalysed by polyphosphate glucokinase: PZB72_19305.
alpha-D-Glucose 6-phosphate <=> beta-D-Glucose 6-phosphate (R02739, EC 5.3.1.9). Catalysed by glucose-6-phosphate isomerase: pgi.
alpha-D-Glucose 6-phosphate <=> beta-D-Fructose 6-phosphate (R02740, EC 5.3.1.9). Catalysed by glucose-6-phosphate isomerase: pgi.
Acetate => Acetyl-CoA. ATP + Acetate + CoA <=> AMP + Diphosphate + Acetyl-CoA (R00235, EC 6.2.1.1). Catalysed by acetyl-CoA synthetase: acs (PZB72_06670), acsA (PZB72_24415).
Acetaldehyde <=> Acetate. Acetaldehyde + NADP+ + H2O <=> Acetate + NADPH + H+ (R00711, EC 1.2.1.-). Catalysed by aldehyde dehydrogenase: PZB72_23135.

## Modules complete in this genome
Glycolysis, core module involving three-carbon compounds (M00002)
Gluconeogenesis, oxaloacetate => fructose-6P (M00003)
Glycolysis (Embden-Meyerhof pathway), glucose => pyruvate (M00001)
